Organism: Carpinus fangiana
Source: MapMan bin assignment (PLAZA 5.0)

Genes assigned to this bin (3):
- Cfa017192
- Cfa002686
- Cfa014679

MapMan bin: Lipid metabolism > lipid degradation > fatty acid degradation > core beta-oxidation > acyl CoA oxidase (ACX)
Identifier: 5.7.3.2.1
Parent bin: Lipid metabolism > lipid degradation > fatty acid degradation > core beta-oxidation
